One subsystem of EMBL GEMs Mycobacterium intermedium DSM 44049, a genome-scale metabolic model of Mycobacterium intermedium DSM 44049: 34 reactions and 32 genes.
The model file names no subsystems; reactions are grouped by the subsystem or pathway that their identifiers have in BiGG, VMH, KEGG or MetaCyc, so a group may be only a fragment of its pathway.

- N2-Acetyl-L-ornithine + H2O => Acetate + Ornithine in the cytosol. Acetylornithine deacetylase (EC 3.5.1.16), encoded by WP_069422102.1.
- Carbamoyl phosphate + Ornithine <=> L-Citrulline + H+ + Phosphate in the cytosol. Ornithine carbamoyltransferase (EC 2.1.3.3), encoded by WP_069417159.1.
- L-Aspartate + ATP + L-Citrulline => AMP + N(omega)-(L-Arginino)succinate + H+ + Diphosphate in the cytosol. Argininosuccinate synthase (EC 6.3.4.5), encoded by WP_069417161.1.
- N(omega)-(L-Arginino)succinate <=> L-Arginine + Fumarate in the cytosol. Argininosuccinate lyase (EC 4.3.2.1), encoded by WP_069417162.1.
- L-Arginine + H+ => Agmatine + CO2 in the cytosol. Arginine decarboxylase (EC 4.1.1.19), encoded by WP_069422242.1 or WP_079219580.1.
- Agmatine + H2O => Putrescine + Urea in the cytosol. Agmatinase (EC 3.5.3.11), no gene assigned.
- 2-Oxoglutarate + Putrescine => 4-Aminobutanal + L-Glutamate in the cytosol. Putrescine Transaminase (EC 2.6.1.82), no gene assigned.
- 4-Aminobutanal + H2O + Nicotinamide adenine dinucleotide => 4-Aminobutanoate + 2 H+ + Nicotinamide adenine dinucleotide - reduced in the cytosol. Aminobutyraldehyde dehydrogenase (EC 1.2.1.3), encoded by WP_069421954.1.
- 4-Aminobutanoate + 2-Oxoglutarate => L-Glutamate + Succinic semialdehyde in the cytosol. 4-aminobutyrate transaminase (EC 2.6.1.19), encoded by WP_069422178.1.
- Acetyl-CoA + L-Glutamate => N-Acetyl-L-glutamate + Coenzyme A + H+ in the cytosol. N-acetylglutamate synthase (EC 2.3.1.1), encoded by WP_069417156.1 or WP_069420341.1.
- N-Acetyl-L-glutamate + ATP => N-Acetyl-L-glutamyl 5-phosphate + ADP in the cytosol. Acetylglutamate kinase (EC 2.7.2.8), encoded by WP_069417157.1.
- N-Acetyl-L-glutamate 5-semialdehyde + Nicotinamide adenine dinucleotide phosphate + Phosphate <=> N-Acetyl-L-glutamyl 5-phosphate + H+ + Nicotinamide adenine dinucleotide phosphate - reduced in the cytosol. N-acetyl-g-glutamyl-phosphate reductase (EC 1.2.1.38), encoded by WP_069417155.1.
- N2-Acetyl-L-ornithine + 2-Oxoglutarate <=> N-Acetyl-L-glutamate 5-semialdehyde + L-Glutamate in the cytosol. Acetylornithine transaminase (EC 2.6.1.11), encoded by WP_069417158.1.
- N-Acetyl-L-glutamate 5-semialdehyde + H2O => Acetate + L-Glutamate 5-semialdehyde in the cytosol. N-acetylornithine deacetylase, encoded by WP_069422102.1.
- L-Glutamate 5-semialdehyde => 1-Pyrroline-5-carboxylate + H+ + H2O in the cytosol. L-glutamate 5-semialdehyde dehydratase (spontaneous), spontaneous (no gene).
- 1-Pyrroline-5-carboxylate + 2 H2O + Nicotinamide adenine dinucleotide => L-Glutamate + H+ + Nicotinamide adenine dinucleotide - reduced in the cytosol. 1-pyrroline-5-carboxylate dehydrogenase (EC 1.5.1.12), encoded by WP_069419803.1.
- ATP + L-Glutamate => ADP + L-Glutamate 5-phosphate in the cytosol. Glutamate 5-kinase (EC 2.7.2.11), encoded by WP_069417396.1.
- L-Glutamate 5-phosphate + H+ + Nicotinamide adenine dinucleotide phosphate - reduced => L-Glutamate 5-semialdehyde + Nicotinamide adenine dinucleotide phosphate + Phosphate in the cytosol. Glutamate-5-semialdehyde dehydrogenase (EC 1.2.1.41), encoded by WP_069417403.1.
- L-Glutamate 5-phosphate + H+ + Nicotinamide adenine dinucleotide - reduced => L-Glutamate 5-semialdehyde + Nicotinamide adenine dinucleotide + Phosphate in the cytosol. Glutamate 5 semialdehyde dehydrogenase (EC 1.2.1.41), encoded by WP_069417403.1.
- L-Glutamate + 2-keto-4-methylthiobutyrate => 2-Oxoglutarate + L-Methionine in the cytosol. 2-keto-4-methylthiobutyrate transamination (EC 2.6.1.5, 2.6.1.57), encoded by WP_083148824.1.
- 2-Oxoglutarate + Ornithine => L-Glutamate + L-Glutamate 5-semialdehyde in the cytosol. Ornithine transaminase (EC 2.6.1.13), encoded by WP_079219973.1.
- 1-Pyrroline-5-carboxylate + 2 H+ + Nicotinamide adenine dinucleotide phosphate - reduced => Nicotinamide adenine dinucleotide phosphate + L-Proline in the cytosol. Pyrroline-5-carboxylate reductase (EC 1.5.1.2), encoded by WP_069421883.1.
- Flavin adenine dinucleotide oxidized + L-Proline => 1-Pyrroline-5-carboxylate + Flavin adenine dinucleotide reduced + H+ in the cytosol. Proline dehydrogenase (EC 1.5.99.8), encoded by WP_069419802.1.
- 1-Pyrroline-5-carboxylate + 2 H+ + Nicotinamide adenine dinucleotide - reduced => Nicotinamide adenine dinucleotide + L-Proline in the cytosol. Pyrroline-5-carboxylate reductase(nadh) (EC 1.5.99.8), encoded by WP_069421883.1.
- H2O + Nicotinamide adenine dinucleotide + Succinic semialdehyde => 2 H+ + Nicotinamide adenine dinucleotide - reduced + Succinate in the cytosol. Succinate-semialdehyde dehydrogenase (NAD) (EC 1.2.1.24), encoded by WP_069417353.1 or WP_069418088.1 or WP_069422129.1 or (WP_069418254.1 and WP_069421643.1).
- H2O + Nicotinamide adenine dinucleotide phosphate + Succinic semialdehyde => 2 H+ + Nicotinamide adenine dinucleotide phosphate - reduced + Succinate in the cytosol. Succinate-semialdehyde dehydrogenase (NADP) (EC 1.2.1.79), encoded by WP_069417353.1 or WP_069418254.1 or WP_069421643.1 or WP_069421655.1 or WP_069422129.1 or (WP_069418254.1 and WP_069421643.1).
- S-Adenosylmethioninamine + Putrescine => 5-Methylthioadenosine + H+ + Spermidine in the cytosol. Spermidine synthase (EC 2.5.1.16), encoded by WP_069422520.1 or WP_079220138.1.
- 5-Methylthioadenosine + Phosphate => Adenine + 5-Methylthio-5-deoxy-D-ribose 1-phosphate in the cytosol. 5  methylthioadenosine phosphorylase (EC 2.4.2.28), encoded by WP_079220328.1.
- 5-Methylthio-5-deoxy-D-ribose 1-phosphate <=> 5-Methylthio-5-deoxy-D-ribulose 1-phosphate in the cytosol. 5-methylthioribose-1-phosphate isomerase (EC 5.3.1.23), encoded by WP_069420787.1.
- 5-Methylthio-5-deoxy-D-ribulose 1-phosphate => H2O + 2,3-diketo-5-methylthio-1-phosphopentane in the cytosol. 5-Methylthio-5-deoxy-D-ribulose 1-phosphate dehydratase (EC 4.2.1.109), no gene assigned.
- 3 H2O + 2,3-diketo-5-methylthio-1-phosphopentane => Formate + 6 H+ + Phosphate + 2-keto-4-methylthiobutyrate in the cytosol. 2 3 diketo 5 methylthio 1 phosphopentane degradation reaction, no gene assigned.
- H+ + Ornithine => CO2 + Putrescine in the cytosol. Ornithine Decarboxylase (EC 4.1.1.17), encoded by WP_069422242.1.
- S-Adenosyl-L-methionine + H+ => S-Adenosylmethioninamine + CO2 in the cytosol. Adenosylmethionine decarboxylase (EC 4.1.1.50), no gene assigned.
- 2 ATP + L-Glutamine + H2O + Bicarbonate => 2 ADP + Carbamoyl phosphate + L-Glutamate + 2 H+ + Phosphate in the cytosol. Carbamoyl-phosphate synthase (glutamine-hydrolysing) (EC 6.3.5.5), encoded by WP_069418532.1 or WP_069418533.1.

Genes: WP_069422178.1, WP_069421954.1, WP_069417157.1, WP_069417156.1, WP_069420341.1, WP_069422102.1, WP_069417158.1, WP_069417155.1, WP_069422242.1, WP_079219580.1, WP_069417162.1, WP_069417161.1, WP_069418532.1, WP_069418533.1, WP_069417403.1, WP_069417396.1, WP_079220328.1, WP_069420787.1, WP_069417159.1, WP_079219973.1, WP_069419803.1, WP_069421883.1, WP_069419802.1, WP_069422520.1, WP_079220138.1, WP_069417353.1, WP_069418088.1, WP_069422129.1, WP_069418254.1, WP_069421643.1, WP_069421655.1, WP_083148824.1

Subsystem: Arginine and proline metabolism